L-serine biosynthesis in Haloplanus rubicundus

Class: Amino-acid biosynthesis. Proteins placed by automatic annotation (unreviewed entries).

Sub-pathway: L-serine from 3-phospho-D-glycerate
Step 1 of 3: phosphoglycerate dehydrogenase (EC 1.1.1.95). Genes: DU500_02975 (A0A345DZV9)
  (2R)-3-phosphoglycerate + NAD(+) = 3-phosphooxypyruvate + NADH + H(+) [RHEA:12641]

Not placed at a step:
Other members. Genes: serB (DU500_02970, A0A345DZV8)
